PDP2: predicted functional interactions
Reactome functional interaction network. Organism: Homo sapiens.

PDP2 has a predicted functional interaction (classifier score) with PDP1 (0.88).